Organism: Onychostoma macrolepis. Proteins placed by automatic annotation (unreviewed entries).

Member: aldose 1-epimerase (EC 5.1.3.3). Genes: G5714_013187 (A0A7J6CG01)
  alpha-D-glucose = beta-D-glucose [RHEA:10264]
  alpha-D-galactose = beta-D-galactose [RHEA:28675]
Member: hexokinase (EC 2.7.1.1); glucokinase (EC 2.7.1.2). Genes: G5714_013394 (A0A7J6CJ10)
  D-glucose + ATP = D-glucose 6-phosphate + ADP + H(+) [RHEA:17825]
  a D-hexose + ATP = a D-hexose 6-phosphate + ADP + H(+) [RHEA:22740]
Member: hexokinase (EC 2.7.1.1); glucokinase (EC 2.7.1.2). Genes: G5714_013395 (A0A7J6CGI9), G5714_005269 (A0A7J6D0L3)
  D-glucose + ATP = D-glucose 6-phosphate + ADP + H(+) [RHEA:17825]
  a D-hexose + ATP = a D-hexose 6-phosphate + ADP + H(+) [RHEA:22740]
  D-fructose + ATP = D-fructose 6-phosphate + ADP + H(+) [RHEA:16125]

Pathway: hexose metabolism (carbohydrate metabolism) in Onychostoma macrolepis.
